A KEGG organism pathway
Organism: Viridibacillus arvi (Prokaryotes > Bacteria > Bacilli > Viridibacillus)
Projected from a reference pathway through KEGG orthologs, so not all of it need apply to this organism.

Reaction sequence 1 (genes listed for only part of it)
Step 1: Acetyl-CoA <=> Acetoacetyl-CoA. 2 Acetyl-CoA <=> CoA + Acetoacetyl-CoA (R00238, EC 2.3.1.9). Catalysed by acetyl-CoA C-acetyltransferase: JNUCC6_04425, JNUCC6_17450, JNUCC6_20755.
Step 2: Acetoacetyl-CoA + Acetyl-CoA => (S)-3-Hydroxy-3-methylglutaryl-CoA. Reaction R01978. No gene is listed for this step.
Step 3: (S)-3-Hydroxy-3-methylglutaryl-CoA => Acetoacetate + Acetyl-CoA. (S)-3-Hydroxy-3-methylglutaryl-CoA <=> Acetyl-CoA + Acetoacetate (R01360, EC 4.1.3.4). Catalysed by hydroxymethylglutaryl-CoA lyase: JNUCC6_20750.
Step 4: Acetoacetate <=> (R)-3-Hydroxybutanoate. (R)-3-Hydroxybutanoate + NAD+ <=> Acetoacetate + NADH + H+ (R01361, EC 1.1.1.30). Catalysed by 3-hydroxybutyrate dehydrogenase: JNUCC6_04220.
Step 5: From the product of step 3: Acetoacetate => Acetone. Reaction R01366. No gene is listed for this step.

Further reactions
Acetoacetate <=> Acetoacetyl-CoA. Succinyl-CoA + Acetoacetate <=> Succinate + Acetoacetyl-CoA (R00410, EC 2.8.3.5). Catalysed by 3-oxoacid CoA-transferase subunit A: JNUCC6_10095; 3-oxoacid CoA-transferase subunit B: JNUCC6_10090.
Succinate <=> Fumarate. Quinone + Succinate <=> Hydroquinone + Fumarate (R02164, EC 1.3.5.1). Catalysed by succinate dehydrogenase flavoprotein subunit: sdhA (JNUCC6_09380); succinate dehydrogenase iron-sulfur subunit: sdhB (JNUCC6_09375); succinate dehydrogenase cytochrome b subunit: JNUCC6_09385.
(R)-Malate <=> Pyruvate. (R)-Malate + NAD+ <=> Pyruvate + CO2 + NADH + H+ (R00215, EC 1.1.1.83). Catalysed by tartrate dehydrogenase/decarboxylase / D-malate dehydrogenase: JNUCC6_00810.
Pyruvate => (S)-2-Acetolactate. (S)-2-Acetolactate + CO2 <=> 2 Pyruvate (R00226, EC 2.2.1.6). Catalysed by acetolactate synthase I/II/III large subunit: ilvB (JNUCC6_03755); acetolactate synthase I/III small subunit: ilvN (JNUCC6_03750).
(R)-Acetoin <=> (R,R)-Butane-2,3-diol. (R,R)-Butane-2,3-diol + NAD+ <=> (R)-Acetoin + NADH + H+ (R02946, EC 1.1.1.4). Catalysed by (R,R)-butanediol dehydrogenase / meso-butanediol dehydrogenase / diacetyl reductase: JNUCC6_05785.
Diacetyl => (R)-Acetoin. (R)-Acetoin + NAD+ <=> Diacetyl + NADH + H+ (R02855, EC 1.1.1.303). Catalysed by (R,R)-butanediol dehydrogenase / meso-butanediol dehydrogenase / diacetyl reductase: JNUCC6_05785.
Diacetyl => (S)-Acetoin. Diacetyl + NADH + H+ <=> (S)-Acetoin + NAD+ (R09078, EC 1.1.1.304). Catalysed by meso-butanediol dehydrogenase / (S,S)-butanediol dehydrogenase / diacetyl reductase: JNUCC6_02425.
(S)-Acetoin <=> (S,S)-Butane-2,3-diol. (S,S)-Butane-2,3-diol + NAD+ <=> (S)-Acetoin + NADH + H+ (R03707, EC 1.1.1.76). Catalysed by meso-butanediol dehydrogenase / (S,S)-butanediol dehydrogenase / diacetyl reductase: JNUCC6_02425.
Pyruvate => Acetyl-CoA. 2 Reduced ferredoxin + Acetyl-CoA + CO2 + 2 H+ <=> 2 Oxidized ferredoxin + Pyruvate + CoA (R01196, EC 1.2.7.11). Catalysed by 2-oxoglutarate/2-oxoacid ferredoxin oxidoreductase subunit alpha: JNUCC6_20330; 2-oxoglutarate/2-oxoacid ferredoxin oxidoreductase subunit beta: JNUCC6_20335.
Butanoyl-CoA => Crotonoyl-CoA. Butanoyl-CoA + FAD <=> FADH2 + Crotonoyl-CoA (R01175, EC 1.3.8.1). Catalysed by butyryl-CoA dehydrogenase: JNUCC6_17465.
Crotonoyl-CoA <=> (S)-3-Hydroxybutanoyl-CoA. (S)-3-Hydroxybutanoyl-CoA <=> Crotonoyl-CoA + H2O (R03026, EC 4.2.1.150). Catalysed by short-chain-enoyl-CoA hydratase: JNUCC6_01410, JNUCC6_09245, JNUCC6_11150.
(S)-3-Hydroxybutanoyl-CoA <=> Acetoacetyl-CoA. (S)-3-Hydroxybutanoyl-CoA + NAD+ <=> Acetoacetyl-CoA + NADH + H+ (R01975, EC 1.1.1.35). Catalysed by 3-hydroxyacyl-CoA dehydrogenase: JNUCC6_10780.
(S)-3-Hydroxybutanoyl-CoA <=> Acetoacetyl-CoA. (S)-3-Hydroxybutanoyl-CoA + NADP+ <=> Acetoacetyl-CoA + NADPH + H+ (R01976, EC 1.1.1.157). Catalysed by 3-hydroxybutyryl-CoA dehydrogenase: JNUCC6_17455.
(R)-3-Hydroxybutanoyl-CoA <=> Crotonoyl-CoA. (R)-3-Hydroxybutanoyl-CoA <=> Crotonoyl-CoA + H2O (R03027, EC 4.2.1.55). Catalysed by 3-hydroxybutyryl-CoA dehydratase: JNUCC6_03255, JNUCC6_09660.
Succinyl-CoA <=> Succinate. Succinyl-CoA + Acetate <=> Acetyl-CoA + Succinate (R10343, EC 2.8.3.18). Catalysed by succinyl-CoA:acetate CoA-transferase: JNUCC6_12890, JNUCC6_00170.
meso-2,3-Butanediol <=> (S)-Acetoin. meso-2,3-Butanediol + NAD+ <=> (S)-Acetoin + NADH + H+ (R10504, EC 1.1.1.-). Catalysed by (R,R)-butanediol dehydrogenase / meso-butanediol dehydrogenase / diacetyl reductase: JNUCC6_05785.
meso-2,3-Butanediol <=> (R)-Acetoin. meso-2,3-Butanediol + NAD+ <=> (R)-Acetoin + NADH + H+ (R10505, EC 1.1.1.-). Catalysed by meso-butanediol dehydrogenase / (S,S)-butanediol dehydrogenase / diacetyl reductase: JNUCC6_02425.

This pathway is Butanoate metabolism - Viridibacillus arvi.
KEGG pathway vij00650
Class: Metabolism > Carbohydrate metabolism
